L-proline biosynthesis in Marinobacter guineae

Class: Amino-acid biosynthesis. Proteins placed by automatic annotation (unreviewed entries).

Sub-pathway: L-glutamate 5-semialdehyde from L-glutamate
Step 1 of 2: glutamate 5-kinase (EC 2.7.2.11). Genes: proB (CLH62_19435, A0A2G1VAV3)
  L-glutamate + ATP = L-glutamyl 5-phosphate + ADP [RHEA:14877]
Step 2 of 2: glutamate-5-semialdehyde dehydrogenase (EC 1.2.1.41). Genes: proA (CLH62_17280, A0A2G1VD76)
  L-glutamate 5-semialdehyde + phosphate + NADP(+) = L-glutamyl 5-phosphate + NADPH + H(+) [RHEA:19541]

Sub-pathway: L-proline from L-glutamate 5-semialdehyde
Step 1 of 1: pyrroline-5-carboxylate reductase (EC 1.5.1.2). Genes: proC (CLH62_08380, A0A2G1VFQ6)
  L-proline + NAD(+) = (S)-1-pyrroline-5-carboxylate + NADH + 2 H(+) [RHEA:14105]
  L-proline + NADP(+) = (S)-1-pyrroline-5-carboxylate + NADPH + 2 H(+) [RHEA:14109]
